Thiamine biosynthesis in Yersinia enterocolitica sub enterocolitica 8081

Genome GCF_000009345.1 (Gammaproteobacteria); 9 of 11 orthologous groups present.

- ThiC, 4-amino-2-methyl-5-hydroxymethylpyrimidine (HMP) synthase ThiC (COG0422; EC 4.1.99.17): YE_RS01535 (WP_042661578.1, 655 aa)
  5-amino-1-(5-phospho-beta-D-ribosyl)imidazole + S-adenosyl-L-methionine = 4-amino-2-methyl-5-(phosphooxymethyl)pyrimidine + CO + 5'-deoxyadenosine + formate + L-methionine + 3 H(+)
- ThiD, Hydroxymethylpyrimidine/phosphomethylpyrimidine kinase (COG0351; EC 2.7.1.49;EC 2.7.4.7): YE_RS05505 (WP_005172521.1, 266 aa)
  4-amino-5-hydroxymethyl-2-methylpyrimidine + ATP = 4-amino-2-methyl-5-(phosphooxymethyl)pyrimidine + ADP + H(+); 4-amino-2-methyl-5-(phosphooxymethyl)pyrimidine + ATP = 4-amino-2-methyl-5-(diphosphooxymethyl)pyrimidine + ADP
- ThiS, Sulfur carrier protein ThiS (COG2104): YE_RS01520 (WP_011815386.1, 71 aa)
- ThiE, Thiamine monophosphate synthase (COG0352; EC 2.5.1.3): YE_RS01530 (WP_042661577.1, 226 aa)
  (1) 2-[(2R,5Z)-2-carboxy-4-methylthiazol-5(2H)-ylidene]ethyl phosphate + 4-amino-2-methyl-5-(diphosphooxymethyl)pyrimidine + 2 H(+) = thiamine phosphate + CO2 + diphosphate. (2) 2-(2-carboxy-4-methylthiazol-5-yl)ethyl phosphate + 4-amino-2-methyl-5-(diphosphooxymethyl)pyrimidine + 2 H(+) = thiamine phosphate + CO2 + diphosphate. (3) 4-methyl-5-(2-phosphooxyethyl)-thiazole + 4-amino-2-methyl-5-(diphosphooxymethyl)pyrimidine + H(+) = thiamine phosphate + diphosphate
- ThiI, Adenylyl- and sulfurtransferase ThiI (COG0301; EC 2.8.1.4): YE_RS15805 (WP_011816904.1, 483 aa)
  [ThiI sulfur-carrier protein]-S-sulfanyl-L-cysteine + a uridine in tRNA + 2 reduced [2Fe-2S]-[ferredoxin] + ATP + H(+) = [ThiI sulfur-carrier protein]-L-cysteine + a 4-thiouridine in tRNA + 2 oxidized [2Fe-2S]-[ferredoxin] + AMP + diphosphate
- ThiG, Thiazole synthase ThiGH, ThiG subunit (COG2022; EC 2.8.1.10): YE_RS01515 (WP_011815385.1, 262 aa)
  [ThiS sulfur-carrier protein]-C-terminal-Gly-aminoethanethioate + 2-iminoacetate + 1-deoxy-D-xylulose 5-phosphate = [ThiS sulfur-carrier protein]-C-terminal Gly-Gly + 2-[(2R,5Z)-2-carboxy-4-methylthiazol-5(2H)-ylidene]ethyl phosphate + 2 H2O + H(+)
- ThiH, 2-iminoacetate synthase ThiH (COG1060; EC 4.1.99.19): YE_RS01510 (WP_011815384.1, 376 aa)
  L-tyrosine + S-adenosyl-L-methionine + NADPH = 2-iminoacetate + 4-methylphenol + 5'-deoxyadenosine + L-methionine + NADP(+)
- ThiL, Thiamine monophosphate kinase (COG0611; EC 2.7.4.16): YE_RS15830 (WP_011816909.1, 329 aa)
  thiamine phosphate + ATP = thiamine diphosphate + ADP
- ThiM, Hydroxyethylthiazole kinase (COG2145; EC 2.7.1.50): YE_RS18055 (WP_042661527.1, 259 aa)
  5-(2-hydroxyethyl)-4-methylthiazole + ATP = 4-methyl-5-(2-phosphooxyethyl)-thiazole + ADP + H(+)
Not found in this genome: ThiN (COG1564), ThiR (COG1992)
